Organism: Arenaria interpres. Proteins placed by automatic annotation (unreviewed entries).

Sub-pathway: phosphatidylcholine from phosphocholine
Step 1 of 2: choline-phosphate cytidylyltransferase (EC 2.7.7.15). Genes: Pcyt1a (AREINT_R01613, A0A7L0HDN1), Pcyt1b (AREINT_R12521, A0A7L0I5C4)
  phosphocholine + CTP + H(+) = CDP-choline + diphosphate [RHEA:18997]

Not placed at a step:
Other members. Genes: Pemt (AREINT_R06073, A0A7L0HEZ1)

Pathway: phosphatidylcholine biosynthesis (phospholipid metabolism) in Arenaria interpres.
